Phosphatidylinositol signaling pathway in Danaus plexippus plexippus

Class: Signal transduction. Proteins placed by automatic annotation (unreviewed entries).

Other members. Genes: KGM_203982 (A0A212F9R3)
